# CDC5 targets

Organism: Arabidopsis thaliana
Source: PlantRegMap
Method: promoter scan with the factor's binding motif, no further support

Genes with the motif in their promoter (155):
PDF1.3, AT5G42591, AT4G13010, AT3G43150, AT3G43432, AT5G41950, CMT1, AT1G64650, AT1G54460, AT5G06220, AT5G28919, AT2G42520, AT5G08320, BRCA2(IV), AT5G14260, AT1G12775, AT5G06550, EIL2, AT4G09870, AT1G29040, ECT3, NUDT24, AT5G48775, FRB1, RPN1B,
AT5G56380, SNX2a, AT3G55646, IQD18, AT1G01890, SAMBA, AT4G29780, U3B, AT2G39782, CBSX4, CYCA3;3, AT3G14452, AT5G26100, AT2G46360, AT1G67620, AT4G38330, FBH2, AT3G02370, AT4G16915, AT1G75860, AT4G26800, AT4G09270, AT4G33100, AT2G37930, AT3G57250,
UBC27, AtMT4a, AT4G13575, AT5G26290, GCP2, AT3G28193, AT3G51940, TUF, AT5G01780, AT4G37682, AT1G55430, RAN-1, AT3G48515, TLP6, RD26, EMB2763, AT1G14200, ATR1, AT4G25550, AT1G73490, MAK10, MSH3, AT4G02880, AT5G42280, AT3G57900,
ORP2B, AT1G77093, AT3G55590, AT2G07755, AT1G01880, AT2G36920, POLD2, AT1G64600, AT3G12050, AT1G55440, AT3G05340, ATSYP24, AT4G11810, AT4G10200, AT2G34300, AT2G23840, AT3G42786, AT1G01115, ABCG34, AT2G20250, AT2G37980, AT2G10020, SEC61 BETA, AT1G29030, AT4G09220,
AT5G50880, SUC7, TOC75-I, AT1G43245, CPN10, AT1G01490, AT1G48900, SCPL27, CRR4, AT3G51140, AT1G24095, AR192, FLA18, AT1G73700, UBP24, TBL23, AT5G49334, AT1G14205, AT5G18370, AT5G51130, CCoAOMT1, JMJD5, PRMT10, AT5G62080, TMM,
AT3G52220, AP19, AT1G52370, AT2G45100, EDA11, PRK1, AT5G58450, AT5G13760, AT4G24973, CAMBP25, ATOEP16-4, IRE1A, AT2G15770, AT1G75870, AT1G53200, VMA10, AT5G54569, AT3G01400, AT3G22230, AT4G30900, AT1G55380, AL4, AT4G28480, APM1, AT1G66860,
MT2A, AT5G12090, AT3G57910, AT5G25425, ARO4

Transcription factor gene: AT1G09770
Family: MYB
Product: cell division cycle 5
